A KEGG organism pathway
Organism: Oncorhynchus masou masou (cherry salmon) (Eukaryotes > Animals > Fishes > other Teleostei)
Derived from the reference map by orthology, which does not show that the pathway is active here.

Reaction sequence 1
1) L-Leucine <=> 4-Methyl-2-oxopentanoate. L-Leucine + 2-Oxoglutarate <=> 4-Methyl-2-oxopentanoate + L-Glutamate (R01090, EC 2.6.1.42). Catalysed by branched-chain amino acid aminotransferase: bcat1 (135514839), 135554409, 135555359.
2) 4-Methyl-2-oxopentanoate + Enzyme N6-(lipoyl)lysine => [Dihydrolipoyllysine-residue (2-methylpropanoyl)transferase] S-(3-methylbutanoyl)dihydrolipoyllysine. 4-Methyl-2-oxopentanoate + Thiamin diphosphate <=> 3-Methyl-1-hydroxybutyl-ThPP + CO2 (R07601, EC 1.2.4.4). Catalysed by 2-oxoisovalerate dehydrogenase E1 component subunit alpha: bckdha (135546729); 2-oxoisovalerate dehydrogenase E1 component subunit beta: 135520013, 135522478. Then: 3-Methyl-1-hydroxybutyl-ThPP + Enzyme N6-(lipoyl)lysine <=> [Dihydrolipoyllysine-residue (2-methylpropanoyl)transferase] S-(3-methylbutanoyl)dihydrolipoyllysine + Thiamin diphosphate (R07602, EC 1.2.4.4). Catalysed by 2-oxoisovalerate dehydrogenase E1 component subunit alpha: bckdha; 2-oxoisovalerate dehydrogenase E1 component subunit beta: 135520013, 135522478.
3) [Dihydrolipoyllysine-residue (2-methylpropanoyl)transferase] S-(3-methylbutanoyl)dihydrolipoyllysine => 3-Methylbutanoyl-CoA + Enzyme N6-(dihydrolipoyl)lysine. 3-Methylbutanoyl-CoA + Enzyme N6-(dihydrolipoyl)lysine <=> CoA + [Dihydrolipoyllysine-residue (2-methylpropanoyl)transferase] S-(3-methylbutanoyl)dihydrolipoyllysine (R04097, EC 2.3.1.168). Catalysed by 2-oxoisovalerate dehydrogenase E2 component (dihydrolipoyl transacylase): 135512621, 135524690.
4) Enzyme N6-(dihydrolipoyl)lysine => Enzyme N6-(lipoyl)lysine. Enzyme N6-(dihydrolipoyl)lysine + NAD+ <=> Enzyme N6-(lipoyl)lysine + NADH + H+ (R07618, EC 1.8.1.4). Catalysed by dihydrolipoyl dehydrogenase: 135509563, 135556610.
5) From the product of step 3: 3-Methylbutanoyl-CoA => 3-Methylcrotonyl-CoA. 3-Methylbutanoyl-CoA + FAD <=> 3-Methylcrotonyl-CoA + FADH2 (R04095, EC 1.3.8.4, 1.3.8.7). Catalysed by acyl-CoA dehydrogenase: acadm (135508760); isovaleryl-CoA dehydrogenase: ivd (135508484), 135526833.
6) 3-Methylcrotonyl-CoA => 3-Methylglutaconyl-CoA. ATP + 3-Methylcrotonyl-CoA + HCO3- <=> ADP + Orthophosphate + 3-Methylglutaconyl-CoA (R04138, EC 6.4.1.4). Catalysed by 3-methylcrotonyl-CoA carboxylase alpha subunit: 135512928, 135556383; 3-methylcrotonyl-CoA carboxylase beta subunit: si:ch211-198n5.11 (135512883), mccc2 (135513676).
7) 3-Methylglutaconyl-CoA <=> (S)-3-Hydroxy-3-methylglutaryl-CoA. (S)-3-Hydroxy-3-methylglutaryl-CoA <=> 3-Methylglutaconyl-CoA + H2O (R02085, EC 4.2.1.18). Catalysed by methylglutaconyl-CoA hydratase: auh (135518386).
8) (S)-3-Hydroxy-3-methylglutaryl-CoA => Acetoacetate. (S)-3-Hydroxy-3-methylglutaryl-CoA <=> Acetyl-CoA + Acetoacetate (R01360, EC 4.1.3.4). Catalysed by hydroxymethylglutaryl-CoA lyase: 135508316, 135512147, 135523467, 135525982.

Reaction sequence 2
1) Propanoyl-CoA => (S)-Methylmalonyl-CoA. ATP + Propanoyl-CoA + HCO3- <=> ADP + Orthophosphate + (S)-Methylmalonyl-CoA (R01859, EC 6.4.1.3). Catalysed by propionyl-CoA carboxylase alpha subunit: 135530391, pcca (135538107); propionyl-CoA carboxylase beta subunit: 135542700, 135543394.
2) (S)-Methylmalonyl-CoA <=> (R)-Methylmalonyl-CoA. (R)-Methylmalonyl-CoA <=> (S)-Methylmalonyl-CoA (R02765, EC 5.1.99.1). Catalysed by methylmalonyl-CoA/ethylmalonyl-CoA epimerase: 135504377, 135548001.
3) (R)-Methylmalonyl-CoA <=> Succinyl-CoA (R00833, EC 5.4.99.2). Catalysed by methylmalonyl-CoA mutase: mmut (135505502).

Further reactions
* 3-Methyl-2-oxobutanoic acid + Thiamin diphosphate => 2-Methyl-1-hydroxypropyl-ThPP. 3-Methyl-2-oxobutanoic acid + Thiamin diphosphate <=> 2-Methyl-1-hydroxypropyl-ThPP + CO2 (R07599, EC 1.2.4.4). Catalysed by 2-oxoisovalerate dehydrogenase E1 component subunit alpha: bckdha; 2-oxoisovalerate dehydrogenase E1 component subunit beta: 135520013, 135522478.
* 2-Methyl-1-hydroxypropyl-ThPP + Enzyme N6-(lipoyl)lysine <=> [Dihydrolipoyllysine-residue (2-methylpropanoyl)transferase] S-(2-methylpropanoyl)dihydrolipoyllysine + Thiamin diphosphate (R07600, EC 1.2.4.4). Catalysed by 2-oxoisovalerate dehydrogenase E1 component subunit alpha: bckdha; 2-oxoisovalerate dehydrogenase E1 component subunit beta: 135520013, 135522478.
* (S)-3-Methyl-2-oxopentanoic acid + Thiamin diphosphate => 2-Methyl-1-hydroxybutyl-ThPP. (S)-3-Methyl-2-oxopentanoic acid + Thiamin diphosphate <=> 2-Methyl-1-hydroxybutyl-ThPP + CO2 (R07603, EC 1.2.4.4). Catalysed by 2-oxoisovalerate dehydrogenase E1 component subunit alpha: bckdha; 2-oxoisovalerate dehydrogenase E1 component subunit beta: 135520013, 135522478.
* Enzyme N6-(lipoyl)lysine + 2-Methyl-1-hydroxybutyl-ThPP => [Dihydrolipoyllysine-residue (2-methylpropanoyl)transferase] S-(2-methylbutanoyl)dihydrolipoyllysine + Thiamin diphosphate. 2-Methyl-1-hydroxybutyl-ThPP + Enzyme N6-(lipoyl)lysine <=> [Dihydrolipoyllysine-residue (2-methylpropanoyl)transferase] S-(2-methylbutanoyl)dihydrolipoyllysine + Thiamin diphosphate (R07604, EC 1.2.4.4). Catalysed by 2-oxoisovalerate dehydrogenase E1 component subunit alpha: bckdha; 2-oxoisovalerate dehydrogenase E1 component subunit beta: 135520013, 135522478.
* [Dihydrolipoyllysine-residue (2-methylpropanoyl)transferase] S-(2-methylbutanoyl)dihydrolipoyllysine => (S)-2-Methylbutanoyl-CoA + Enzyme N6-(dihydrolipoyl)lysine. (S)-2-Methylbutanoyl-CoA + Enzyme N6-(dihydrolipoyl)lysine <=> CoA + [Dihydrolipoyllysine-residue (2-methylpropanoyl)transferase] S-(2-methylbutanoyl)dihydrolipoyllysine (R03174, EC 2.3.1.168). Catalysed by 2-oxoisovalerate dehydrogenase E2 component (dihydrolipoyl transacylase): 135512621, 135524690.
* (S)-2-Methylbutanoyl-CoA => 2-Methylbut-2-enoyl-CoA. (S)-2-Methylbutanoyl-CoA + Acceptor <=> 2-Methylbut-2-enoyl-CoA + Reduced acceptor (R03172, EC 1.3.8.1, 1.3.8.5, 1.3.8.7). Catalysed by butyryl-CoA dehydrogenase: 135518133, 135544587; acyl-CoA dehydrogenase: acadm; short-chain 2-methylacyl-CoA dehydrogenase: 135511817, 135511820.
* 2-Methylbut-2-enoyl-CoA => (2S,3S)-3-Hydroxy-2-methylbutanoyl-CoA. (2S,3S)-3-Hydroxy-2-methylbutanoyl-CoA <=> 2-Methylbut-2-enoyl-CoA + H2O (R04204, EC 4.2.1.17). Catalysed by enoyl-CoA hydratase: echs1 (135510789); enoyl-CoA hydratase / 3-hydroxyacyl-CoA dehydrogenase / 3,2-trans-enoyl-CoA isomerase: ehhadh (135547750); enoyl-CoA hydratase / long-chain 3-hydroxyacyl-CoA dehydrogenase: hadhab (135507914), 135525592.
* (2S,3S)-3-Hydroxy-2-methylbutanoyl-CoA <=> 2-Methylacetoacetyl-CoA. (2S,3S)-3-Hydroxy-2-methylbutanoyl-CoA + NAD+ <=> 2-Methylacetoacetyl-CoA + NADH + H+ (R04203, EC 1.1.1.178, 1.1.1.35). Catalysed by 3-hydroxyacyl-CoA dehydrogenase: hadh (135507067); enoyl-CoA hydratase / 3-hydroxyacyl-CoA dehydrogenase / 3,2-trans-enoyl-CoA isomerase: ehhadh; 3-hydroxyacyl-CoA dehydrogenase / 3-hydroxy-2-methylbutyryl-CoA dehydrogenase: hsd17b10 (135527662).
* 2-Methylacetoacetyl-CoA => Propanoyl-CoA + Acetyl-CoA. Propanoyl-CoA + Acetyl-CoA <=> CoA + 2-Methylacetoacetyl-CoA (R00927, EC 2.3.1.16). Catalysed by acetyl-CoA acyltransferase 2: acaa2 (135513962), 135542963; acetyl-CoA acyltransferase: hadhb (135558030); acetyl-CoA acyltransferase 1: acaa1 (135521701).
* Acetyl-CoA <=> Acetoacetyl-CoA. 2 Acetyl-CoA <=> CoA + Acetoacetyl-CoA (R00238, EC 2.3.1.16, 2.3.1.9). Catalysed by acetyl-CoA C-acetyltransferase: acat1 (135550665), acat2 (135557779); acetyl-CoA acyltransferase 2: acaa2, 135542963; acetyl-CoA acyltransferase: hadhb; acetyl-CoA acyltransferase 1: acaa1.
* Acetyl-CoA + Acetoacetyl-CoA => (S)-3-Hydroxy-3-methylglutaryl-CoA. (S)-3-Hydroxy-3-methylglutaryl-CoA + CoA <=> Acetyl-CoA + H2O + Acetoacetyl-CoA (R01978, EC 2.3.3.10). Catalysed by hydroxymethylglutaryl-CoA synthase: hmgcs1 (135518367).
* [Dihydrolipoyllysine-residue (2-methylpropanoyl)transferase] S-(2-methylpropanoyl)dihydrolipoyllysine => 2-Methylpropanoyl-CoA + Enzyme N6-(dihydrolipoyl)lysine. 2-Methylpropanoyl-CoA + Enzyme N6-(dihydrolipoyl)lysine <=> CoA + [Dihydrolipoyllysine-residue (2-methylpropanoyl)transferase] S-(2-methylpropanoyl)dihydrolipoyllysine (R02662, EC 2.3.1.168). Catalysed by 2-oxoisovalerate dehydrogenase E2 component (dihydrolipoyl transacylase): 135512621, 135524690.
* 2-Methylpropanoyl-CoA => 2-Methylprop-2-enoyl-CoA. 2-Methylpropanoyl-CoA + Acceptor <=> 2-Methylprop-2-enoyl-CoA + Reduced acceptor (R02661, EC 1.3.8.1, 1.3.8.5, 1.3.8.7, 1.3.99.-). Catalysed by butyryl-CoA dehydrogenase: 135518133, 135544587; acyl-CoA dehydrogenase: acadm; short-chain 2-methylacyl-CoA dehydrogenase: 135511817, 135511820; isobutyryl-CoA dehydrogenase: 135545065, acad8 (135552970).
* 2-Methylprop-2-enoyl-CoA => (S)-3-Hydroxyisobutyryl-CoA. 2-Methylprop-2-enoyl-CoA + H2O <=> (S)-3-Hydroxyisobutyryl-CoA (R04224, EC 4.2.1.17). Catalysed by enoyl-CoA hydratase: echs1; enoyl-CoA hydratase / 3-hydroxyacyl-CoA dehydrogenase / 3,2-trans-enoyl-CoA isomerase: ehhadh; enoyl-CoA hydratase / long-chain 3-hydroxyacyl-CoA dehydrogenase: hadhab, 135525592.
* (S)-3-Hydroxyisobutyryl-CoA => (S)-3-Hydroxyisobutyrate. (S)-3-Hydroxyisobutyryl-CoA + H2O <=> CoA + (S)-3-Hydroxyisobutyrate (R05064, EC 3.1.2.4). Catalysed by 3-hydroxyisobutyryl-CoA hydrolase: hibch (135519746).
* (S)-3-Hydroxyisobutyrate <=> (S)-Methylmalonate semialdehyde. (S)-3-Hydroxyisobutyrate + NAD+ <=> (S)-Methylmalonate semialdehyde + NADH + H+ (R05066, EC 1.1.1.31). Catalysed by 3-hydroxyisobutyrate dehydrogenase: hibadhb (135520909), 135549591.
* (S)-Methylmalonate semialdehyde => Methylmalonate. (S)-Methylmalonate semialdehyde + NAD+ + H2O <=> Methylmalonate + NADH + H+ (R03869, EC 1.2.1.3). Catalysed by aldehyde dehydrogenase (NAD+): 135514607, 135520438, 135522052, 135545657, 135546699, 135553206, 135553207, aldh16a1 (135555952); aldehyde dehydrogenase family 9 member A1: aldh9a1b (135511846), aldh9a1a.1 (135513136); aldehyde dehydrogenase family 7 member A1: aldh7a1 (135518336).
* Methylmalonate => (R)-Methylmalonyl-CoA. Methylmalonate + CoA + ATP <=> (R)-Methylmalonyl-CoA + AMP + Diphosphate (R03383, EC 6.2.1.-). Catalysed by malonyl-CoA/methylmalonyl-CoA synthetase: acsf3 (135504524).
* (S)-Methylmalonate semialdehyde => Methylmalonate. Methylmalonate + Hydrogen peroxide <=> (S)-Methylmalonate semialdehyde + Oxygen + H2O (R03871, EC 1.2.3.1). Catalysed by aldehyde oxidase: aox6 (135542497), aox5 (135543579).
* 3-Methylcrotonyl-CoA <=> 3-Hydroxyisovaleryl-CoA. 3-Hydroxyisovaleryl-CoA <=> 3-Methylcrotonyl-CoA + H2O (R04137, EC 4.2.1.17). Catalysed by enoyl-CoA hydratase: echs1; enoyl-CoA hydratase / 3-hydroxyacyl-CoA dehydrogenase / 3,2-trans-enoyl-CoA isomerase: ehhadh; enoyl-CoA hydratase / long-chain 3-hydroxyacyl-CoA dehydrogenase: hadhab, 135525592.
* Acetoacetate <=> Acetoacetyl-CoA. Succinyl-CoA + Acetoacetate <=> Succinate + Acetoacetyl-CoA (R00410, EC 2.8.3.5). Catalysed by 3-oxoacid CoA-transferase: 135513818, 135544503, oxct1a (135544806).
* Acetoacetate => Acetoacetyl-CoA. ATP + Acetoacetate + CoA <=> AMP + Diphosphate + Acetoacetyl-CoA (R01357, EC 6.2.1.16). Catalysed by acetoacetyl-CoA synthetase: aacs (135513128).
* L-Valine <=> 3-Methyl-2-oxobutanoic acid. L-Valine + 2-Oxoglutarate <=> 3-Methyl-2-oxobutanoic acid + L-Glutamate (R01214, EC 2.6.1.42). Catalysed by branched-chain amino acid aminotransferase: bcat1, 135554409, 135555359.
* (R)-3-Amino-2-methylpropanoate <=> 2-Methyl-3-oxopropanoate. (R)-3-Amino-2-methylpropanoate + Pyruvate <=> 2-Methyl-3-oxopropanoate + L-Alanine (R02050, EC 2.6.1.40). Catalysed by alanine-glyoxylate transaminase / (R)-3-amino-2-methylpropionate-pyruvate transaminase: agxt2 (135548099).
* 2-Methyl-3-oxopropanoate => Propanoyl-CoA. 2-Methyl-3-oxopropanoate + CoA + NAD+ <=> Propanoyl-CoA + CO2 + NADH + H+ (R00922, EC 1.2.1.27). Catalysed by malonate-semialdehyde dehydrogenase (acetylating) / methylmalonate-semialdehyde dehydrogenase: 135505706, aldh6a1 (135508199), 135557807.
* L-Isoleucine => (S)-3-Methyl-2-oxopentanoic acid. L-Isoleucine + H2O + Oxygen <=> (S)-3-Methyl-2-oxopentanoic acid + Ammonia + Hydrogen peroxide (R02197, EC 1.4.3.2). Catalysed by L-amino-acid oxidase: 135509573, il4i1 (135546306).
* L-Isoleucine <=> (S)-3-Methyl-2-oxopentanoic acid. L-Isoleucine + 2-Oxoglutarate <=> (S)-3-Methyl-2-oxopentanoic acid + L-Glutamate (R02199, EC 2.6.1.42). Catalysed by branched-chain amino acid aminotransferase: bcat1, 135554409, 135555359.
* L-3-Aminoisobutanoate <=> (S)-Methylmalonate semialdehyde. L-3-Aminoisobutanoate + 2-Oxoglutarate <=> (S)-Methylmalonate semialdehyde + L-Glutamate (R04188, EC 2.6.1.22). Catalysed by 4-aminobutyrate aminotransferase / (S)-3-amino-2-methylpropionate transaminase: 135532530, 135535206, 135553891.

This pathway is Valine, leucine and isoleucine degradation - Oncorhynchus masou masou (cherry salmon).
KEGG pathway omm00280
Class: Metabolism > Amino acid metabolism

Modules complete in this genome
* Leucine degradation, leucine => acetoacetate + acetyl-CoA (M00036)
* Propanoyl-CoA metabolism, propanoyl-CoA => succinyl-CoA (M00741)
